Pathway: Mismatch repair - Qipengyuania algicola
KEGG pathway qid03430
Organism: Qipengyuania algicola (Prokaryotes > Bacteria > Alphaproteobacteria > Qipengyuania)
The steps and any description are KEGG's general ones. This genome's genes are matched to them by orthology.
Only part of this genome's gene assignments is listed here.
Class: Genetic Information Processing > Replication and repair

[Genes]
* dnaN (ACFCW2_11270): DNA polymerase III subunit beta [K02338; EC 2.7.7.7]
